Deposition of new CENPA-containing nucleosomes at the centromere

Organism: Gallus gallus
Source: Reactome R-GGA-606279; GO: CENP-A containing chromatin assembly (GO:0034080)

Inferred computationally, by protein orthology, from the curated human pathway; names of forms and residue numbers follow that pathway's proteins.

References, PMID: 20080577, 19660450, 19590885, 19410544, 19410545, 17339380, 19629040, 19410539

Part of: Nucleosome assembly

Steps (the source gives no order; links and order are inferred where one step's product is used by another):

Reaction 1: RSF complex binds the centromere
Equation: CCAN:DNA:CASC5:Mis18 complex:HJURP complex:CENPA nucleosome + RSF Complex -> HJURP:NPM1:RBBP4:RBBP7:RUVBL1 + CCAN:DNA:CASC5:Centromeric nucleosome:RSF complex + Mis18 Complex
Compartment: nucleoplasm
Where:
  CCAN:DNA:CASC5:Mis18 complex:HJURP complex:CENPA nucleosome = complex of CCAN:DNA:CASC5, Centromeric Nucleosome, HJURP:NPM1:RBBP4:RBBP7:RUVBL1, Mis18 Complex
  CCAN:DNA:CASC5 = complex of DNA, CCAN, KNL1
  CCAN = complex of CENPQ, CENPT, Ghost homologue of STRA13, CENPM, CENPW, CENPK, CENPS, CENPL, CENPN, CENPO, CENPU, CENPI, CENPC, ITGB3BP, CENPH, CENPP
  Centromeric Nucleosome = complex of 2 Histone H2B, 2 H4-I, 2 Histone H2A, 2 Ghost homologue of CENPA
  Histone H2B = any of H2B-VI (H2B-I), Homologues of HIST3H2BB, H2BK1
  Homologues of HIST3H2BB = any of HIST1H2B5L, H2B-VI (H2B-I), H2B-V, H2B-VII, H2B-VIII
  Histone H2A = any of HIST1H2AC homologue H2AC32, A0A8V0YLZ9(2-130), A0A8V0YLZ9(2-129), H2A-IX, H2AX
  HJURP:NPM1:RBBP4:RBBP7:RUVBL1 = complex of HJURP, Ghost homologue of RBBP7, RBBP4, NPM1, RUVBL1
  Mis18 Complex = complex of MIS18A, MIS18BP1, OIP5
  RSF Complex = complex of SMARCA5, RSF1
  CCAN:DNA:CASC5:Centromeric nucleosome:RSF complex = complex of CCAN:DNA:CASC5, Centromeric Nucleosome, RSF Complex
References, PMID: 19398759
Followed by: step 2

Reaction 2: Mis18 complex binds the centromere
Equation: CCAN:DNA:CASC5 + Mis18 Complex -> CCAN:DNA:CASC5:Mis18 complex
Compartment: nucleoplasm
Where:
  CCAN:DNA:CASC5:Mis18 complex = complex of CCAN:DNA:CASC5, Mis18 Complex
References, PMID: 17339379, 15369671, 16622420, 17199038

Participating genes (36): A0A8V0YLZ9, CENPC, CENPH, CENPI, CENPK, CENPL, CENPM, CENPN, CENPO, CENPP, CENPQ, CENPS, CENPT, CENPU, CENPW, H2A-IX, H2AC32, H2AX, H2B-I, H2B-V, H2B-VII, H2B-VIII, H2BK1, H4-I, HIST1H2B5L, HJURP, ITGB3BP, KNL1, MIS18A, MIS18BP1, NPM1, OIP5, RBBP4, RSF1, RUVBL1, SMARCA5